Organism: Plasmodium cynomolgi strain B. Proteins placed by automatic annotation (unreviewed entries).

Other members. Genes: PCYB_113000 (K6UUX0)

Pathway: tetrahydrobiopterin biosynthesis (cofactor biosynthesis) in Plasmodium cynomolgi strain B.
